Organism: Homo sapiens

Predicted complexes listed under this subunit:
1. [this subunit], IL1RN, SDR16C5 [hu.MAP3]

Subunit: IL1R1